Organism: Setaria viridis
Source: MapMan bin assignment (PLAZA 5.0)

Genes assigned to this bin (1):
- LOC117858622 (ribonuclease II, chloroplastic/mitochondrial)

MapMan bin: RNA processing > organelle machinery > ribonuclease activities > exoribonuclease (RNase R)
Identifier: 16.11.1.2
Parent bin: RNA processing > organelle machinery > ribonuclease activities
